Tetrahydrofolylpolyglutamate biosynthesis in Paramicrosporidium saccamoebae

Class: Cofactor biosynthesis. Proteins placed by automatic annotation (unreviewed entries).

Member: tetrahydrofolate synthase (EC 6.3.2.17). Genes: PSACC_03270 (A0A2H9TGN3)
  (6S)-5,6,7,8-tetrahydrofolyl-(gamma-L-Glu)(n) + L-glutamate + ATP = (6S)-5,6,7,8-tetrahydrofolyl-(gamma-L-Glu)(n+1) + ADP + phosphate + H(+) [RHEA:10580]
Other members. Genes: PSACC_01380 (A0A2H9TM79)
